Propanoate degradation in Vineibacter terrae

Class: Organic acid metabolism. Proteins placed by automatic annotation (unreviewed entries).

Member: methylisocitrate lyase (EC 4.1.3.30). Genes: prpB (FHP25_23490, A0A5C8PHK8), prpB (FHP25_02445, A0A5C8PUS1)
  (2S,3R)-3-hydroxybutane-1,2,3-tricarboxylate = pyruvate + succinate [RHEA:16809]
